Propanoate metabolism - Desulforamulus ferrireducens
KEGG pathway dfg00640
Organism: Desulforamulus ferrireducens (Prokaryotes > Bacteria > Clostridia > Desulforamulus)
Projected from a reference pathway through KEGG orthologs, so not all of it need apply to this organism.
Class: Metabolism > Carbohydrate metabolism

[Reactions]
Propanoyl-CoA <=> Propionyladenylate. Propionyladenylate + CoA <=> AMP + Propanoyl-CoA (R00926, EC 6.2.1.1). Catalysed by acetyl-CoA synthetase: B0537_00900, B0537_02535, B0537_14275.
Propionyladenylate <=> Propanoate. ATP + Propanoate <=> Diphosphate + Propionyladenylate (R01354, EC 6.2.1.1). Catalysed by acetyl-CoA synthetase: B0537_00900, B0537_02535, B0537_14275.
Propanoate <=> Propanoyl-CoA. ATP + Propanoate + CoA <=> ADP + Orthophosphate + Propanoyl-CoA (R00920, EC 6.2.1.13). Catalysed by acetate---CoA ligase (ADP-forming): B0537_10405.
Propanoyl phosphate <=> Propanoyl-CoA. Propanoyl-CoA + Orthophosphate <=> Propanoyl phosphate + CoA (R00921, EC 2.3.1.8). Catalysed by putative phosphotransacetylase: B0537_10490.
2-Oxobutanoate <=> Propanoyl-CoA. 2-Oxobutanoate + CoA <=> Propanoyl-CoA + Formate (R06987, EC 2.3.1.54). Catalysed by formate C-acetyltransferase: B0537_10245.
Enzyme N6-(dihydrolipoyl)lysine => Enzyme N6-(lipoyl)lysine. Enzyme N6-(dihydrolipoyl)lysine + NAD+ <=> Enzyme N6-(lipoyl)lysine + NADH + H+ (R07618, EC 1.8.1.4). Catalysed by dihydrolipoyl dehydrogenase: B0537_02455, B0537_02915.
Propanoate <=> Propanoyl phosphate. ATP + Propanoate <=> ADP + Propanoyl phosphate (R01353, EC 2.7.2.1). Catalysed by acetate kinase: B0537_10485.
Acetyl-CoA => Malonyl-CoA. ATP + Acetyl-CoA + HCO3- <=> ADP + Orthophosphate + Malonyl-CoA (R00742, EC 6.4.1.2). Catalysed by acetyl-CoA carboxylase, biotin carboxylase subunit: B0537_05015; acetyl-CoA carboxylase carboxyl transferase subunit alpha: B0537_12005; acetyl-CoA carboxylase carboxyl transferase subunit beta: B0537_12010.
Succinate <=> Succinyl-CoA. ATP + Succinate + CoA <=> ADP + Orthophosphate + Succinyl-CoA (R00405, EC 6.2.1.5). Catalysed by succinyl-CoA synthetase alpha subunit: B0537_08395; succinyl-CoA synthetase beta subunit: B0537_08390.
